# Alanine, aspartate and glutamate metabolism - Dermabacter vaginalis
KEGG pathway dva00250
Organism: Dermabacter vaginalis (Prokaryotes > Bacteria > Actinomycetota > Dermabacter)
Derived from the reference map by orthology, which does not show that the pathway is active here.
Class: Metabolism > Amino acid metabolism

Reactions:
- L-Glutamate <=> Ammonia + 2-Oxoglutarate. L-Glutamate + NADP+ + H2O <=> 2-Oxoglutarate + Ammonia + NADPH + H+ (R00248, EC 1.4.1.4). Catalysed by glutamate dehydrogenase (NADP+): DAD186_20940.
- L-Glutamate => L-Glutamine. ATP + L-Glutamate + Ammonia <=> ADP + Orthophosphate + L-Glutamine (R00253, EC 6.3.1.2). Catalysed by glutamine synthetase: DAD186_00610, DAD186_10470, DAD186_10500.
- L-Glutamine => Ammonia + L-Glutamate. L-Glutamine + H2O <=> L-Glutamate + Ammonia (R00256, EC 3.5.1.2). Catalysed by phosphoribosylformylglycinamidine synthase subunit PurQ / glutaminase: DAD186_05710.
- L-Glutamine => D-Glucosamine 6-phosphate. L-Glutamine + D-Fructose 6-phosphate <=> L-Glutamate + D-Glucosamine 6-phosphate (R00768, EC 2.6.1.16). Catalysed by glutamine---fructose-6-phosphate transaminase (isomerizing): DAD186_05850.
- L-Glutamine => 5-Phosphoribosylamine. 5-Phosphoribosylamine + Diphosphate + L-Glutamate <=> L-Glutamine + 5-Phospho-alpha-D-ribose 1-diphosphate + H2O (R01072, EC 2.4.2.14). Catalysed by amidophosphoribosyltransferase: DAD186_04050.
- L-Alanine <=> Pyruvate. L-Alanine + 2-Oxoglutarate <=> Pyruvate + L-Glutamate (R00258, EC 2.6.1.2). Catalysed by alanine-synthesizing transaminase: DAD186_02760.
- Pyruvate => L-Alanine. L-Alanine + NAD+ + H2O <=> Pyruvate + Ammonia + NADH + H+ (R00396, EC 1.4.1.1). Catalysed by alanine dehydrogenase: DAD186_11800.
- L-Aspartate <=> Oxaloacetate. L-Aspartate + 2-Oxoglutarate <=> Oxaloacetate + L-Glutamate (R00355, EC 2.6.1.1). Catalysed by aspartate aminotransferase: DAD186_04960.
- L-Asparagine => L-Aspartate. L-Asparagine + H2O <=> L-Aspartate + Ammonia (R00485, EC 3.5.1.1). Catalysed by L-asparaginase: DAD186_20250; L-asparaginase / beta-aspartyl-peptidase: DAD186_07780.
- L-Aspartate => Fumarate. L-Aspartate <=> Fumarate + Ammonia (R00490, EC 4.3.1.1). Catalysed by aspartate ammonia-lyase: DAD186_04900.
- L-Aspartate <=> D-Aspartate (R00491, EC 5.1.1.13). Catalysed by aspartate racemase: DAD186_08120.
- L-Aspartate <=> L-Asparagine. ATP + L-Aspartate + L-Glutamine + H2O <=> AMP + Diphosphate + L-Asparagine + L-Glutamate (R00578, EC 6.3.5.4). Catalysed by asparagine synthase (glutamine-hydrolysing): DAD186_11250.
- L-Aspartate => N6-(1,2-Dicarboxyethyl)-AMP. GTP + IMP + L-Aspartate <=> GDP + Orthophosphate + N6-(1,2-Dicarboxyethyl)-AMP (R01135, EC 6.3.4.4). Catalysed by adenylosuccinate synthase: DAD186_04020.
- N6-(1,2-Dicarboxyethyl)-AMP => Fumarate. N6-(1,2-Dicarboxyethyl)-AMP <=> Fumarate + AMP (R01083, EC 4.3.2.2). Catalysed by adenylosuccinate lyase: DAD186_18420.
- L-Aspartate => N-(L-Arginino)succinate. ATP + L-Citrulline + L-Aspartate <=> AMP + Diphosphate + N-(L-Arginino)succinate (R01954, EC 6.3.4.5). Catalysed by argininosuccinate synthase: DAD186_15710.
- N-(L-Arginino)succinate => Fumarate. N-(L-Arginino)succinate <=> Fumarate + L-Arginine (R01086, EC 4.3.2.1). Catalysed by argininosuccinate lyase: DAD186_15700.

Compounds on the reference map, across all species:
Ammonia; Pyruvate; L-Glutamate; 2-Oxoglutarate; Oxaloacetate; L-Alanine; Succinate; L-Aspartate; L-Glutamine; Fumarate; L-Asparagine; Citrate; Carbamoyl phosphate; Succinate semialdehyde; 4-Aminobutanoate; D-Glucosamine 6-phosphate; D-Aspartate; N-Carbamoyl-L-aspartate; 2-Oxoglutaramate; N-Acetyl-L-aspartate; 2-Oxosuccinamate; 5-Phosphoribosylamine; N-(L-Arginino)succinate; N6-(1,2-Dicarboxyethyl)-AMP; (S)-1-Pyrroline-5-carboxylate; N-Acetylaspartylglutamate; beta-Citryl-L-glutamate; N-Acetylaspartylglutamylglutamate

Related pathways:
- Glycolysis / Gluconeogenesis; Citrate cycle (TCA cycle); Arginine biosynthesis; Purine metabolism; Pyrimidine metabolism; Glycine, serine and threonine metabolism; Monobactam biosynthesis; Lysine biosynthesis; Arginine and proline metabolism; Histidine metabolism; beta-Alanine metabolism; Cyanoamino acid metabolism; D-Amino acid metabolism; Glutathione metabolism; Amino sugar and nucleotide sugar metabolism; Pyruvate metabolism; Glyoxylate and dicarboxylate metabolism; Butanoate metabolism; C5-Branched dibasic acid metabolism; Nicotinate and nicotinamide metabolism; Pantothenate and CoA biosynthesis; Porphyrin metabolism; Nitrogen metabolism
